Organism: Rattus norvegicus (translated from human by orthology)

Regulation collected from pathway and interaction resources:
Phosphorylation at Ser329 by Prkca [PhosphoSite]
Phosphorylation at Ser334 by Prkca [KEA, PhosphoSite, phosphoELM; PMID 7642584]
Phosphorylation at Ser336 by Prkcd [SIGNOR; PMID 10636859, 12464600, 17145764]; Prkcb [SIGNOR; PMID 17145764]

Target: C5ar1
Identifier: P97520
Protein name: C5a anaphylatoxin chemotactic receptor 1